ecModel (Yeast-Species-GEMs, ec_Komagataella_pastoris_GEM): Steroid biosynthesis (part 2 of 2)
Organism: Komagataella pastoris (genes given as their S. cerevisiae orthologs)
202 reactions and 21 genes.

- 5.1728e-08 prot_P36165 [cytoplasm] + pmet_r_3282 [lipid particle] => H+ [lipid particle] + stearate [lipid particle] + diglyceride (1-16:0, 2-18:1) [lipid particle]. TAG lipase (1-16:0, 2-18:1, 3-18:0), lipid particle (No2), encoded by TGL4 [YKR089C].
- triglyceride (1-16:0, 2-18:1, 3-18:1) + H2O => pmet_r_3283 in the lipid particle. TAG lipase (1-16:0, 2-18:1, 3-18:1), lipid particle (arm), encoded by LDH1 [YBR204C] or TGL4 [YKR089C].
- 4.3862e-09 prot_P38139 [cytoplasm] + pmet_r_3283 [lipid particle] => H+ [lipid particle] + oleate [lipid particle] + diglyceride (1-16:0, 2-18:1) [lipid particle]. TAG lipase (1-16:0, 2-18:1, 3-18:1), lipid particle (No1), encoded by LDH1 [YBR204C].
- 5.1728e-08 prot_P36165 [cytoplasm] + pmet_r_3283 [lipid particle] => H+ [lipid particle] + oleate [lipid particle] + diglyceride (1-16:0, 2-18:1) [lipid particle]. TAG lipase (1-16:0, 2-18:1, 3-18:1), lipid particle (No2), encoded by TGL4 [YKR089C].
- triglyceride (1-16:1, 2-18:1, 3-16:0) + H2O => pmet_r_3284 in the lipid particle. TAG lipase (1-16:1, 2-18:1, 3-16:0), lipid particle (arm), encoded by LDH1 [YBR204C] or TGL4 [YKR089C].
- 4.3862e-09 prot_P38139 [cytoplasm] + pmet_r_3284 [lipid particle] => H+ [lipid particle] + palmitate [lipid particle] + diglyceride (1-16:1, 2-18:1) [lipid particle]. TAG lipase (1-16:1, 2-18:1, 3-16:0), lipid particle (No1), encoded by LDH1 [YBR204C].
- 5.1728e-08 prot_P36165 [cytoplasm] + pmet_r_3284 [lipid particle] => H+ [lipid particle] + palmitate [lipid particle] + diglyceride (1-16:1, 2-18:1) [lipid particle]. TAG lipase (1-16:1, 2-18:1, 3-16:0), lipid particle (No2), encoded by TGL4 [YKR089C].
- triglyceride (1-16:1, 2-18:1, 3-16:1) + H2O => pmet_r_3285 in the lipid particle. TAG lipase (1-16:1, 2-18:1, 3-16:1), lipid particle (arm), encoded by LDH1 [YBR204C] or TGL4 [YKR089C].
- 4.3862e-09 prot_P38139 [cytoplasm] + pmet_r_3285 [lipid particle] => H+ [lipid particle] + palmitoleate [lipid particle] + diglyceride (1-16:1, 2-18:1) [lipid particle]. TAG lipase (1-16:1, 2-18:1, 3-16:1), lipid particle (No1), encoded by LDH1 [YBR204C].
- 5.1728e-08 prot_P36165 [cytoplasm] + pmet_r_3285 [lipid particle] => H+ [lipid particle] + palmitoleate [lipid particle] + diglyceride (1-16:1, 2-18:1) [lipid particle]. TAG lipase (1-16:1, 2-18:1, 3-16:1), lipid particle (No2), encoded by TGL4 [YKR089C].
- triglyceride (1-16:1, 2-18:1, 3-18:0) + H2O => pmet_r_3286 in the lipid particle. TAG lipase (1-16:1, 2-18:1, 3-18:0), lipid particle (arm), encoded by LDH1 [YBR204C] or TGL4 [YKR089C].
- 4.3862e-09 prot_P38139 [cytoplasm] + pmet_r_3286 [lipid particle] => H+ [lipid particle] + stearate [lipid particle] + diglyceride (1-16:1, 2-18:1) [lipid particle]. TAG lipase (1-16:1, 2-18:1, 3-18:0), lipid particle (No1), encoded by LDH1 [YBR204C].
- 5.1728e-08 prot_P36165 [cytoplasm] + pmet_r_3286 [lipid particle] => H+ [lipid particle] + stearate [lipid particle] + diglyceride (1-16:1, 2-18:1) [lipid particle]. TAG lipase (1-16:1, 2-18:1, 3-18:0), lipid particle (No2), encoded by TGL4 [YKR089C].
- triglyceride (1-16:1, 2-18:1, 3-18:1) + H2O => pmet_r_3287 in the lipid particle. TAG lipase (1-16:1, 2-18:1, 3-18:1), lipid particle (arm), encoded by LDH1 [YBR204C] or TGL4 [YKR089C].
- 4.3862e-09 prot_P38139 [cytoplasm] + pmet_r_3287 [lipid particle] => H+ [lipid particle] + oleate [lipid particle] + diglyceride (1-16:1, 2-18:1) [lipid particle]. TAG lipase (1-16:1, 2-18:1, 3-18:1), lipid particle (No1), encoded by LDH1 [YBR204C].
- 5.1728e-08 prot_P36165 [cytoplasm] + pmet_r_3287 [lipid particle] => H+ [lipid particle] + oleate [lipid particle] + diglyceride (1-16:1, 2-18:1) [lipid particle]. TAG lipase (1-16:1, 2-18:1, 3-18:1), lipid particle (No2), encoded by TGL4 [YKR089C].
- triglyceride (1-18:0, 2-18:1, 3-16:0) + H2O => pmet_r_3288 in the lipid particle. TAG lipase (1-18:0, 2-18:1, 3-16:0), lipid particle (arm), encoded by LDH1 [YBR204C] or TGL4 [YKR089C].
- 4.3862e-09 prot_P38139 [cytoplasm] + pmet_r_3288 [lipid particle] => H+ [lipid particle] + palmitate [lipid particle] + diglyceride (1-18:0, 2-18:1) [lipid particle]. TAG lipase (1-18:0, 2-18:1, 3-16:0), lipid particle (No1), encoded by LDH1 [YBR204C].
- 5.1728e-08 prot_P36165 [cytoplasm] + pmet_r_3288 [lipid particle] => H+ [lipid particle] + palmitate [lipid particle] + diglyceride (1-18:0, 2-18:1) [lipid particle]. TAG lipase (1-18:0, 2-18:1, 3-16:0), lipid particle (No2), encoded by TGL4 [YKR089C].
- triglyceride (1-18:0, 2-18:1, 3-16:1) + H2O => pmet_r_3289 in the lipid particle. TAG lipase (1-18:0, 2-18:1, 3-16:1), lipid particle (arm), encoded by LDH1 [YBR204C] or TGL4 [YKR089C].
- 4.3862e-09 prot_P38139 [cytoplasm] + pmet_r_3289 [lipid particle] => H+ [lipid particle] + palmitoleate [lipid particle] + diglyceride (1-18:0, 2-18:1) [lipid particle]. TAG lipase (1-18:0, 2-18:1, 3-16:1), lipid particle (No1), encoded by LDH1 [YBR204C].
- 5.1728e-08 prot_P36165 [cytoplasm] + pmet_r_3289 [lipid particle] => H+ [lipid particle] + palmitoleate [lipid particle] + diglyceride (1-18:0, 2-18:1) [lipid particle]. TAG lipase (1-18:0, 2-18:1, 3-16:1), lipid particle (No2), encoded by TGL4 [YKR089C].
- triglyceride (1-18:0, 2-18:1, 3-18:0) + H2O => pmet_r_3290 in the lipid particle. TAG lipase (1-18:0, 2-18:1, 3-18:0), lipid particle (arm), encoded by LDH1 [YBR204C] or TGL4 [YKR089C].
- 4.3862e-09 prot_P38139 [cytoplasm] + pmet_r_3290 [lipid particle] => H+ [lipid particle] + stearate [lipid particle] + diglyceride (1-18:0, 2-18:1) [lipid particle]. TAG lipase (1-18:0, 2-18:1, 3-18:0), lipid particle (No1), encoded by LDH1 [YBR204C].
- 5.1728e-08 prot_P36165 [cytoplasm] + pmet_r_3290 [lipid particle] => H+ [lipid particle] + stearate [lipid particle] + diglyceride (1-18:0, 2-18:1) [lipid particle]. TAG lipase (1-18:0, 2-18:1, 3-18:0), lipid particle (No2), encoded by TGL4 [YKR089C].
- triglyceride (1-18:0, 2-18:1, 3-18:1) + H2O => pmet_r_3291 in the lipid particle. TAG lipase (1-18:0, 2-18:1, 3-18:1), lipid particle (arm), encoded by LDH1 [YBR204C] or TGL4 [YKR089C].
- 4.3862e-09 prot_P38139 [cytoplasm] + pmet_r_3291 [lipid particle] => H+ [lipid particle] + oleate [lipid particle] + diglyceride (1-18:0, 2-18:1) [lipid particle]. TAG lipase (1-18:0, 2-18:1, 3-18:1), lipid particle (No1), encoded by LDH1 [YBR204C].
- 5.1728e-08 prot_P36165 [cytoplasm] + pmet_r_3291 [lipid particle] => H+ [lipid particle] + oleate [lipid particle] + diglyceride (1-18:0, 2-18:1) [lipid particle]. TAG lipase (1-18:0, 2-18:1, 3-18:1), lipid particle (No2), encoded by TGL4 [YKR089C].
- triglyceride (1-18:1, 2-18:1, 3-16:0) + H2O => pmet_r_3292 in the lipid particle. TAG lipase (1-18:1, 2-18:1, 3-16:0), lipid particle (arm), encoded by LDH1 [YBR204C] or TGL4 [YKR089C].
- 4.3862e-09 prot_P38139 [cytoplasm] + pmet_r_3292 [lipid particle] => H+ [lipid particle] + palmitate [lipid particle] + diglyceride (1-18:1, 2-18:1) [lipid particle]. TAG lipase (1-18:1, 2-18:1, 3-16:0), lipid particle (No1), encoded by LDH1 [YBR204C].
- 5.1728e-08 prot_P36165 [cytoplasm] + pmet_r_3292 [lipid particle] => H+ [lipid particle] + palmitate [lipid particle] + diglyceride (1-18:1, 2-18:1) [lipid particle]. TAG lipase (1-18:1, 2-18:1, 3-16:0), lipid particle (No2), encoded by TGL4 [YKR089C].
- triglyceride (1-18:1, 2-18:1, 3-16:1) + H2O => pmet_r_3293 in the lipid particle. TAG lipase (1-18:1, 2-18:1, 3-16:1), lipid particle (arm), encoded by LDH1 [YBR204C] or TGL4 [YKR089C].
- 4.3862e-09 prot_P38139 [cytoplasm] + pmet_r_3293 [lipid particle] => H+ [lipid particle] + palmitoleate [lipid particle] + diglyceride (1-18:1, 2-18:1) [lipid particle]. TAG lipase (1-18:1, 2-18:1, 3-16:1), lipid particle (No1), encoded by LDH1 [YBR204C].
- 5.1728e-08 prot_P36165 [cytoplasm] + pmet_r_3293 [lipid particle] => H+ [lipid particle] + palmitoleate [lipid particle] + diglyceride (1-18:1, 2-18:1) [lipid particle]. TAG lipase (1-18:1, 2-18:1, 3-16:1), lipid particle (No2), encoded by TGL4 [YKR089C].
- triglyceride (1-18:1, 2-18:1, 3-18:0) + H2O => pmet_r_3294 in the lipid particle. TAG lipase (1-18:1, 2-18:1, 3-18:0), lipid particle (arm), encoded by LDH1 [YBR204C] or TGL4 [YKR089C].
- 4.3862e-09 prot_P38139 [cytoplasm] + pmet_r_3294 [lipid particle] => H+ [lipid particle] + stearate [lipid particle] + diglyceride (1-18:1, 2-18:1) [lipid particle]. TAG lipase (1-18:1, 2-18:1, 3-18:0), lipid particle (No1), encoded by LDH1 [YBR204C].
- 5.1728e-08 prot_P36165 [cytoplasm] + pmet_r_3294 [lipid particle] => H+ [lipid particle] + stearate [lipid particle] + diglyceride (1-18:1, 2-18:1) [lipid particle]. TAG lipase (1-18:1, 2-18:1, 3-18:0), lipid particle (No2), encoded by TGL4 [YKR089C].
- triglyceride (1-18:1, 2-18:1, 3-18:1) + H2O => pmet_r_3295 in the lipid particle. TAG lipase (1-18:1, 2-18:1, 3-18:1), lipid particle (arm), encoded by LDH1 [YBR204C] or TGL4 [YKR089C].
- 4.3862e-09 prot_P38139 [cytoplasm] + pmet_r_3295 [lipid particle] => H+ [lipid particle] + oleate [lipid particle] + diglyceride (1-18:1, 2-18:1) [lipid particle]. TAG lipase (1-18:1, 2-18:1, 3-18:1), lipid particle (No1), encoded by LDH1 [YBR204C].
- 5.1728e-08 prot_P36165 [cytoplasm] + pmet_r_3295 [lipid particle] => H+ [lipid particle] + oleate [lipid particle] + diglyceride (1-18:1, 2-18:1) [lipid particle]. TAG lipase (1-18:1, 2-18:1, 3-18:1), lipid particle (No2), encoded by TGL4 [YKR089C].
- H2O [lipid particle] + phosphatidylcholine (1-16:0, 2-16:1) [lipid particle] + 5.1728e-08 prot_P36165 [cytoplasm] => H+ [lipid particle] + palmitoleate [lipid particle] + 1-acylglycerophosphocholine (16:0) [lipid particle]. PC phospholipase A2 (1-16:0, 2-16:1), lipid particle (No1), encoded by TGL4 [YKR089C].
- H2O [lipid particle] + phosphatidylcholine (1-16:1, 2-16:1) [lipid particle] + 5.1728e-08 prot_P36165 [cytoplasm] => H+ [lipid particle] + palmitoleate [lipid particle] + 1-acylglycerophosphocholine (16:1) [lipid particle]. PC phospholipase A2 (1-16:1, 2-16:1), lipid particle (No1), encoded by TGL4 [YKR089C].
- H2O [lipid particle] + phosphatidylcholine (1-18:0, 2-16:1) [lipid particle] + 5.1728e-08 prot_P36165 [cytoplasm] => H+ [lipid particle] + palmitoleate [lipid particle] + 1-acylglycerophosphocholine (18:0) [lipid particle]. PC phospholipase A2 (1-18:0, 2-16:1), lipid particle (No1), encoded by TGL4 [YKR089C].
- H2O [lipid particle] + phosphatidylcholine (1-18:1, 2-16:1) [lipid particle] + 5.1728e-08 prot_P36165 [cytoplasm] => H+ [lipid particle] + palmitoleate [lipid particle] + 1-acylglycerophosphocholine (18:1) [lipid particle]. PC phospholipase A2 (1-18:1, 2-16:1), lipid particle (No1), encoded by TGL4 [YKR089C].
- H2O [lipid particle] + phosphatidylcholine (1-16:0, 2-18:1) [lipid particle] + 5.1728e-08 prot_P36165 [cytoplasm] => H+ [lipid particle] + oleate [lipid particle] + 1-acylglycerophosphocholine (16:0) [lipid particle]. PC phospholipase A2 (1-16:0, 2-18:1), lipid particle (No1), encoded by TGL4 [YKR089C].
- H2O [lipid particle] + phosphatidylcholine (1-16:1, 2-18:1) [lipid particle] + 5.1728e-08 prot_P36165 [cytoplasm] => H+ [lipid particle] + oleate [lipid particle] + 1-acylglycerophosphocholine (16:1) [lipid particle]. PC phospholipase A2 (1-16:1, 2-18:1), lipid particle (No1), encoded by TGL4 [YKR089C].
- H2O [lipid particle] + phosphatidylcholine (1-18:0, 2-18:1) [lipid particle] + 5.1728e-08 prot_P36165 [cytoplasm] => H+ [lipid particle] + oleate [lipid particle] + 1-acylglycerophosphocholine (18:0) [lipid particle]. PC phospholipase A2 (1-18:0, 2-18:1), lipid particle (No1), encoded by TGL4 [YKR089C].
- H2O [lipid particle] + phosphatidylcholine (1-18:1, 2-18:1) [lipid particle] + 5.1728e-08 prot_P36165 [cytoplasm] => H+ [lipid particle] + oleate [lipid particle] + 1-acylglycerophosphocholine (18:1) [lipid particle]. PC phospholipase A2 (1-18:1, 2-18:1), lipid particle (No1), encoded by TGL4 [YKR089C].
- H2O [lipid particle] + phosphatidylethanolamine (1-16:0, 2-16:1) [lipid particle] + 5.1728e-08 prot_P36165 [cytoplasm] => H+ [lipid particle] + palmitoleate [lipid particle] + 1-acylglycerophosphoethanolamine (16:0) [lipid particle]. PE phospholipase A2 (1-16:0, 2-16:1), lipid particle (No1), encoded by TGL4 [YKR089C].
- H2O [lipid particle] + phosphatidylethanolamine (1-16:1, 2-16:1) [lipid particle] + 5.1728e-08 prot_P36165 [cytoplasm] => H+ [lipid particle] + palmitoleate [lipid particle] + 1-acylglycerophosphoethanolamine (16:1) [lipid particle]. PE phospholipase A2 (1-16:1, 2-16:1), lipid particle (No1), encoded by TGL4 [YKR089C].
- H2O [lipid particle] + phosphatidylethanolamine (1-18:0, 2-16:1) [lipid particle] + 5.1728e-08 prot_P36165 [cytoplasm] => H+ [lipid particle] + palmitoleate [lipid particle] + 1-acylglycerophosphoethanolamine (18:0) [lipid particle]. PE phospholipase A2 (1-18:0, 2-16:1), lipid particle (No1), encoded by TGL4 [YKR089C].
- H2O [lipid particle] + phosphatidylethanolamine (1-18:1, 2-16:1) [lipid particle] + 5.1728e-08 prot_P36165 [cytoplasm] => H+ [lipid particle] + palmitoleate [lipid particle] + 1-acylglycerophosphoethanolamine (18:1) [lipid particle]. PE phospholipase A2 (1-18:1, 2-16:1), lipid particle (No1), encoded by TGL4 [YKR089C].
- H2O [lipid particle] + phosphatidylethanolamine (1-16:0, 2-18:1) [lipid particle] + 5.1728e-08 prot_P36165 [cytoplasm] => H+ [lipid particle] + oleate [lipid particle] + 1-acylglycerophosphoethanolamine (16:0) [lipid particle]. PE phospholipase A2 (1-16:0, 2-18:1), lipid particle (No1), encoded by TGL4 [YKR089C].
- H2O [lipid particle] + phosphatidylethanolamine (1-16:1, 2-18:1) [lipid particle] + 5.1728e-08 prot_P36165 [cytoplasm] => H+ [lipid particle] + oleate [lipid particle] + 1-acylglycerophosphoethanolamine (16:1) [lipid particle]. PE phospholipase A2 (1-16:1, 2-18:1), lipid particle (No1), encoded by TGL4 [YKR089C].
- H2O [lipid particle] + phosphatidylethanolamine (1-18:0, 2-18:1) [lipid particle] + 5.1728e-08 prot_P36165 [cytoplasm] => H+ [lipid particle] + oleate [lipid particle] + 1-acylglycerophosphoethanolamine (18:0) [lipid particle]. PE phospholipase A2 (1-18:0, 2-18:1), lipid particle (No1), encoded by TGL4 [YKR089C].
- H2O [lipid particle] + phosphatidylethanolamine (1-18:1, 2-18:1) [lipid particle] + 5.1728e-08 prot_P36165 [cytoplasm] => H+ [lipid particle] + oleate [lipid particle] + 1-acylglycerophosphoethanolamine (18:1) [lipid particle]. PE phospholipase A2 (1-18:1, 2-18:1), lipid particle (No1), encoded by TGL4 [YKR089C].
- oleoyl-CoA [endoplasmic reticulum membrane] + episterol [endoplasmic reticulum membrane] + 2.69e-08 prot_P53629 [cytoplasm] => CoA [endoplasmic reticulum membrane] + episteryl oleate [endoplasmic reticulum membrane]. acyl-CoA:sterol acyltransferase (oleoyl-CoA:episterol), ER membrane (No1), encoded by ARE2 [YNR019W].
- CoA [endoplasmic reticulum membrane] + episteryl oleate [endoplasmic reticulum membrane] + 2.69e-08 prot_P53629 [cytoplasm] => oleoyl-CoA [endoplasmic reticulum membrane] + episterol [endoplasmic reticulum membrane]. acyl-CoA:sterol acyltransferase (oleoyl-CoA:episterol), ER membrane (reversible) (No1), encoded by ARE2 [YNR019W].
- oleoyl-CoA [endoplasmic reticulum membrane] + ergosterol [endoplasmic reticulum membrane] + 2.69e-08 prot_P53629 [cytoplasm] => CoA [endoplasmic reticulum membrane] + ergosteryl oleate [endoplasmic reticulum membrane]. acyl-CoA:sterol acyltransferase (oleoyl-CoA:ergosterol), ER membrane (No1), encoded by ARE2 [YNR019W].
- CoA [endoplasmic reticulum membrane] + ergosteryl oleate [endoplasmic reticulum membrane] + 2.69e-08 prot_P53629 [cytoplasm] => oleoyl-CoA [endoplasmic reticulum membrane] + ergosterol [endoplasmic reticulum membrane]. acyl-CoA:sterol acyltransferase (oleoyl-CoA:ergosterol), ER membrane (reversible) (No1), encoded by ARE2 [YNR019W].
- oleoyl-CoA [endoplasmic reticulum membrane] + fecosterol [endoplasmic reticulum membrane] + 2.69e-08 prot_P53629 [cytoplasm] => CoA [endoplasmic reticulum membrane] + fecosteryl oleate [endoplasmic reticulum membrane]. acyl-CoA:sterol acyltransferase (oleoyl-CoA:fecosterol), ER membrane (No1), encoded by ARE2 [YNR019W].
- CoA [endoplasmic reticulum membrane] + fecosteryl oleate [endoplasmic reticulum membrane] + 2.69e-08 prot_P53629 [cytoplasm] => oleoyl-CoA [endoplasmic reticulum membrane] + fecosterol [endoplasmic reticulum membrane]. acyl-CoA:sterol acyltransferase (oleoyl-CoA:fecosterol), ER membrane (reversible) (No1), encoded by ARE2 [YNR019W].
- oleoyl-CoA [endoplasmic reticulum membrane] + lanosterol [endoplasmic reticulum membrane] + 2.69e-08 prot_P53629 [cytoplasm] => CoA [endoplasmic reticulum membrane] + lanosteryl oleate [endoplasmic reticulum membrane]. acyl-CoA:sterol acyltransferase (oleoyl-CoA:lanosterol), ER membrane (No1), encoded by ARE2 [YNR019W].
- CoA [endoplasmic reticulum membrane] + lanosteryl oleate [endoplasmic reticulum membrane] + 2.69e-08 prot_P53629 [cytoplasm] => oleoyl-CoA [endoplasmic reticulum membrane] + lanosterol [endoplasmic reticulum membrane]. acyl-CoA:sterol acyltransferase (oleoyl-CoA:lanosterol), ER membrane (reversible) (No1), encoded by ARE2 [YNR019W].
- oleoyl-CoA [endoplasmic reticulum membrane] + zymosterol [endoplasmic reticulum membrane] + 2.69e-08 prot_P53629 [cytoplasm] => CoA [endoplasmic reticulum membrane] + zymosteryl oleate [endoplasmic reticulum membrane]. acyl-CoA:sterol acyltransferase (oleoyl-CoA:zymosterol), ER membrane (No1), encoded by ARE2 [YNR019W].
- CoA [endoplasmic reticulum membrane] + zymosteryl oleate [endoplasmic reticulum membrane] + 2.69e-08 prot_P53629 [cytoplasm] => oleoyl-CoA [endoplasmic reticulum membrane] + zymosterol [endoplasmic reticulum membrane]. acyl-CoA:sterol acyltransferase (oleoyl-CoA:zymosterol), ER membrane (reversible) (No1), encoded by ARE2 [YNR019W].
- oleoyl-CoA [endoplasmic reticulum membrane] + diglyceride (1-16:0, 2-16:1) [endoplasmic reticulum membrane] + 2.69e-08 prot_P53629 [cytoplasm] => CoA [endoplasmic reticulum membrane] + triglyceride (1-16:0, 2-16:1, 3-18:1) [endoplasmic reticulum membrane]. diacylglycerol acyltransferase (1-16:0, 2-16:1, 3-18:1), ER membrane (No1), encoded by ARE2 [YNR019W].
- oleoyl-CoA [endoplasmic reticulum membrane] + diglyceride (1-16:0, 2-18:1) [endoplasmic reticulum membrane] + 2.69e-08 prot_P53629 [cytoplasm] => CoA [endoplasmic reticulum membrane] + triglyceride (1-16:0, 2-18:1, 3-18:1) [endoplasmic reticulum membrane]. diacylglycerol acyltransferase (1-16:0, 2-18:1, 3-18:1), ER membrane (No1), encoded by ARE2 [YNR019W].
- oleoyl-CoA [endoplasmic reticulum membrane] + diglyceride (1-16:1, 2-16:1) [endoplasmic reticulum membrane] + 2.69e-08 prot_P53629 [cytoplasm] => CoA [endoplasmic reticulum membrane] + triglyceride (1-16:1, 2-16:1, 3-18:1) [endoplasmic reticulum membrane]. diacylglycerol acyltransferase (1-16:1, 2-16:1, 3-18:1), ER membrane (No1), encoded by ARE2 [YNR019W].
- oleoyl-CoA [endoplasmic reticulum membrane] + diglyceride (1-16:1, 2-18:1) [endoplasmic reticulum membrane] + 2.69e-08 prot_P53629 [cytoplasm] => CoA [endoplasmic reticulum membrane] + triglyceride (1-16:1, 2-18:1, 3-18:1) [endoplasmic reticulum membrane]. diacylglycerol acyltransferase (1-16:1, 2-18:1, 3-18:1), ER membrane (No1), encoded by ARE2 [YNR019W].
- oleoyl-CoA [endoplasmic reticulum membrane] + diglyceride (1-18:0, 2-16:1) [endoplasmic reticulum membrane] + 2.69e-08 prot_P53629 [cytoplasm] => CoA [endoplasmic reticulum membrane] + triglyceride (1-18:0, 2-16:1, 3-18:1) [endoplasmic reticulum membrane]. diacylglycerol acyltransferase (1-18:0, 2-16:1, 3-18:1), ER membrane (No1), encoded by ARE2 [YNR019W].
- oleoyl-CoA [endoplasmic reticulum membrane] + diglyceride (1-18:0, 2-18:1) [endoplasmic reticulum membrane] + 2.69e-08 prot_P53629 [cytoplasm] => CoA [endoplasmic reticulum membrane] + triglyceride (1-18:0, 2-18:1, 3-18:1) [endoplasmic reticulum membrane]. diacylglycerol acyltransferase (1-18:0, 2-18:1, 3-18:1), ER membrane (No1), encoded by ARE2 [YNR019W].
- oleoyl-CoA [endoplasmic reticulum membrane] + diglyceride (1-18:1, 2-16:1) [endoplasmic reticulum membrane] + 2.69e-08 prot_P53629 [cytoplasm] => CoA [endoplasmic reticulum membrane] + triglyceride (1-18:1, 2-16:1, 3-18:1) [endoplasmic reticulum membrane]. diacylglycerol acyltransferase (1-18:1, 2-16:1, 3-18:1), ER membrane (No1), encoded by ARE2 [YNR019W].
- oleoyl-CoA [endoplasmic reticulum membrane] + diglyceride (1-18:1, 2-18:1) [endoplasmic reticulum membrane] + 2.69e-08 prot_P53629 [cytoplasm] => CoA [endoplasmic reticulum membrane] + triglyceride (1-18:1, 2-18:1, 3-18:1) [endoplasmic reticulum membrane]. diacylglycerol acyltransferase (1-18:1, 2-18:1, 3-18:1), ER membrane (No1), encoded by ARE2 [YNR019W].
- palmitoleoyl-CoA(4-) [endoplasmic reticulum membrane] + zymosterol [endoplasmic reticulum membrane] + 2.69e-08 prot_P53629 [cytoplasm] => CoA [endoplasmic reticulum membrane] + zymosteryl palmitoleate [endoplasmic reticulum membrane]. acyl-CoA:sterol acyltransferase (palmitoleoyl-CoA:zymosterol), ER membrane (No1), encoded by ARE2 [YNR019W].
- CoA [endoplasmic reticulum membrane] + zymosteryl palmitoleate [endoplasmic reticulum membrane] + 2.69e-08 prot_P53629 [cytoplasm] => palmitoleoyl-CoA(4-) [endoplasmic reticulum membrane] + zymosterol [endoplasmic reticulum membrane]. acyl-CoA:sterol acyltransferase (palmitoleoyl-CoA:zymosterol), ER membrane (reversible) (No1), encoded by ARE2 [YNR019W].
- palmitoleoyl-CoA(4-) [endoplasmic reticulum membrane] + episterol [endoplasmic reticulum membrane] + 2.69e-08 prot_P53629 [cytoplasm] => CoA [endoplasmic reticulum membrane] + episteryl palmitoleate [endoplasmic reticulum membrane]. acyl-CoA:sterol acyltransferase (palmitoleoyl-CoA:episterol), ER membrane (No1), encoded by ARE2 [YNR019W].
- CoA [endoplasmic reticulum membrane] + episteryl palmitoleate [endoplasmic reticulum membrane] + 2.69e-08 prot_P53629 [cytoplasm] => palmitoleoyl-CoA(4-) [endoplasmic reticulum membrane] + episterol [endoplasmic reticulum membrane]. acyl-CoA:sterol acyltransferase (palmitoleoyl-CoA:episterol), ER membrane (reversible) (No1), encoded by ARE2 [YNR019W].
- palmitoleoyl-CoA(4-) [endoplasmic reticulum membrane] + ergosterol [endoplasmic reticulum membrane] + 2.69e-08 prot_P53629 [cytoplasm] => CoA [endoplasmic reticulum membrane] + ergosteryl palmitoleate [endoplasmic reticulum membrane]. acyl-CoA:sterol acyltransferase (palmitoleoyl-CoA:ergosterol), ER membrane (No1), encoded by ARE2 [YNR019W].
- CoA [endoplasmic reticulum membrane] + ergosteryl palmitoleate [endoplasmic reticulum membrane] + 2.69e-08 prot_P53629 [cytoplasm] => palmitoleoyl-CoA(4-) [endoplasmic reticulum membrane] + ergosterol [endoplasmic reticulum membrane]. acyl-CoA:sterol acyltransferase (palmitoleoyl-CoA:ergosterol), ER membrane (reversible) (No1), encoded by ARE2 [YNR019W].
- palmitoleoyl-CoA(4-) [endoplasmic reticulum membrane] + fecosterol [endoplasmic reticulum membrane] + 2.69e-08 prot_P53629 [cytoplasm] => CoA [endoplasmic reticulum membrane] + fecosteryl palmitoleate [endoplasmic reticulum membrane]. acyl-CoA:sterol acyltransferase (palmitoleoyl-CoA:fecosterol), ER membrane (No1), encoded by ARE2 [YNR019W].
- CoA [endoplasmic reticulum membrane] + fecosteryl palmitoleate [endoplasmic reticulum membrane] + 2.69e-08 prot_P53629 [cytoplasm] => palmitoleoyl-CoA(4-) [endoplasmic reticulum membrane] + fecosterol [endoplasmic reticulum membrane]. acyl-CoA:sterol acyltransferase (palmitoleoyl-CoA:fecosterol), ER membrane (reversible) (No1), encoded by ARE2 [YNR019W].
- palmitoleoyl-CoA(4-) [endoplasmic reticulum membrane] + lanosterol [endoplasmic reticulum membrane] + 2.69e-08 prot_P53629 [cytoplasm] => CoA [endoplasmic reticulum membrane] + lanosteryl palmitoleate [endoplasmic reticulum membrane]. acyl-CoA:sterol acyltransferase (palmitoleoyl-CoA:lanosterol), ER membrane (No1), encoded by ARE2 [YNR019W].
- CoA [endoplasmic reticulum membrane] + lanosteryl palmitoleate [endoplasmic reticulum membrane] + 2.69e-08 prot_P53629 [cytoplasm] => palmitoleoyl-CoA(4-) [endoplasmic reticulum membrane] + lanosterol [endoplasmic reticulum membrane]. acyl-CoA:sterol acyltransferase (palmitoleoyl-CoA:lanosterol), ER membrane (reversible) (No1), encoded by ARE2 [YNR019W].
- palmitoleoyl-CoA(4-) [endoplasmic reticulum membrane] + diglyceride (1-16:0, 2-16:1) [endoplasmic reticulum membrane] + 2.69e-08 prot_P53629 [cytoplasm] => CoA [endoplasmic reticulum membrane] + triglyceride (1-16:0, 2-16:1, 3-16:1) [endoplasmic reticulum membrane]. diacylglycerol acyltransferase (1-16:0, 2-16:1, 3-16:1), ER membrane (No1), encoded by ARE2 [YNR019W].
- palmitoleoyl-CoA(4-) [endoplasmic reticulum membrane] + diglyceride (1-16:0, 2-18:1) [endoplasmic reticulum membrane] + 2.69e-08 prot_P53629 [cytoplasm] => CoA [endoplasmic reticulum membrane] + triglyceride (1-16:0, 2-18:1, 3-16:1) [endoplasmic reticulum membrane]. diacylglycerol acyltransferase (1-16:0, 2-18:1, 3-16:1), ER membrane (No1), encoded by ARE2 [YNR019W].
- palmitoleoyl-CoA(4-) [endoplasmic reticulum membrane] + diglyceride (1-16:1, 2-16:1) [endoplasmic reticulum membrane] + 2.69e-08 prot_P53629 [cytoplasm] => CoA [endoplasmic reticulum membrane] + triglyceride (1-16:1, 2-16:1, 3-16:1) [endoplasmic reticulum membrane]. diacylglycerol acyltransferase (1-16:1, 2-16:1, 3-16:1), ER membrane (No1), encoded by ARE2 [YNR019W].
- palmitoleoyl-CoA(4-) [endoplasmic reticulum membrane] + diglyceride (1-16:1, 2-18:1) [endoplasmic reticulum membrane] + 2.69e-08 prot_P53629 [cytoplasm] => CoA [endoplasmic reticulum membrane] + triglyceride (1-16:1, 2-18:1, 3-16:1) [endoplasmic reticulum membrane]. diacylglycerol acyltransferase (1-16:1, 2-18:1, 3-16:1), ER membrane (No1), encoded by ARE2 [YNR019W].
- palmitoleoyl-CoA(4-) [endoplasmic reticulum membrane] + diglyceride (1-18:0, 2-16:1) [endoplasmic reticulum membrane] + 2.69e-08 prot_P53629 [cytoplasm] => CoA [endoplasmic reticulum membrane] + triglyceride (1-18:0, 2-16:1, 3-16:1) [endoplasmic reticulum membrane]. diacylglycerol acyltransferase (1-18:0, 2-16:1, 3-16:1), ER membrane (No1), encoded by ARE2 [YNR019W].
- palmitoleoyl-CoA(4-) [endoplasmic reticulum membrane] + diglyceride (1-18:0, 2-18:1) [endoplasmic reticulum membrane] + 2.69e-08 prot_P53629 [cytoplasm] => CoA [endoplasmic reticulum membrane] + triglyceride (1-18:0, 2-18:1, 3-16:1) [endoplasmic reticulum membrane]. diacylglycerol acyltransferase (1-18:0, 2-18:1, 3-16:1), ER membrane (No1), encoded by ARE2 [YNR019W].
- palmitoleoyl-CoA(4-) [endoplasmic reticulum membrane] + diglyceride (1-18:1, 2-16:1) [endoplasmic reticulum membrane] + 2.69e-08 prot_P53629 [cytoplasm] => CoA [endoplasmic reticulum membrane] + triglyceride (1-18:1, 2-16:1, 3-16:1) [endoplasmic reticulum membrane]. diacylglycerol acyltransferase (1-18:1, 2-16:1, 3-16:1), ER membrane (No1), encoded by ARE2 [YNR019W].
- palmitoleoyl-CoA(4-) [endoplasmic reticulum membrane] + diglyceride (1-18:1, 2-18:1) [endoplasmic reticulum membrane] + 2.69e-08 prot_P53629 [cytoplasm] => CoA [endoplasmic reticulum membrane] + triglyceride (1-18:1, 2-18:1, 3-16:1) [endoplasmic reticulum membrane]. diacylglycerol acyltransferase (1-18:1, 2-18:1, 3-16:1), ER membrane (No1), encoded by ARE2 [YNR019W].